Glutathione biosynthesis in Candidatus Bartonella washoeensis Sb944nv

Class: Sulfur metabolism. Proteins placed by automatic annotation (unreviewed entries).

Sub-pathway: glutathione from L-cysteine and L-glutamate
Step 2 of 2: glutathione synthase (EC 6.3.2.3). Genes: gshB (MCQ_00092, J0QEZ8)
  gamma-L-glutamyl-L-cysteine + glycine + ATP = glutathione + ADP + phosphate + H(+) [RHEA:13557]
